Organism: Mycoavidus cysteinexigens. Proteins placed by automatic annotation (unreviewed entries).

Member: glycine hydroxymethyltransferase (EC 2.1.2.1). Genes: glyA (MCB1EB_1789, A0A2Z6EWW9)
  (6R)-5,10-methylene-5,6,7,8-tetrahydrofolate + glycine + H2O = (6S)-5,6,7,8-tetrahydrofolate + L-serine [RHEA:15481]
Member: methylenetetrahydrofolate reductase (NADH) (EC 1.5.1.54); methylenetetrahydrofolate reductase [NAD(P)H] (EC 1.5.1.20). Genes: MCB1EB_0070 (A0A2Z6ES47)
  (6S)-5-methyl-5,6,7,8-tetrahydrofolate + NAD(+) = (6R)-5,10-methylene-5,6,7,8-tetrahydrofolate + NADH + H(+) [RHEA:19821]
Member: methylenetetrahydrofolate dehydrogenase (NADP(+)) (EC 1.5.1.5); methenyltetrahydrofolate cyclohydrolase (EC 3.5.4.9). Genes: folD (MCB1EB_1177, A0A2Z6EVA2)
  (6R)-5,10-methylene-5,6,7,8-tetrahydrofolate + NADP(+) = (6R)-5,10-methenyltetrahydrofolate + NADPH [RHEA:22812]
  (6R)-5,10-methenyltetrahydrofolate + H2O = (6R)-10-formyltetrahydrofolate + H(+) [RHEA:23700]

Pathway: tetrahydrofolate interconversion (one-carbon metabolism) in Mycoavidus cysteinexigens.
